N-glycan degradation in Hyphopichia burtonii NRRL Y-1933

Class: Glycan metabolism. Proteins placed by automatic annotation (unreviewed entries).

Other members. Genes: BMN1 (HYPBUDRAFT_154109, A0A1E4RDH4)
